Organism: Azospirillum griseum. Proteins placed by automatic annotation (unreviewed entries).

Sub-pathway: N-formimidoyl-L-glutamate from L-histidine
Step 1 of 3: histidine ammonia-lyase (EC 4.3.1.3). Genes: hutH (EJ903_05190, A0A431VKZ2)
  L-histidine = trans-urocanate + NH4(+) [RHEA:21232]
Step 2 of 3: urocanate hydratase (EC 4.2.1.49). Genes: hutU (EJ903_05170, A0A431VME6)
  4-imidazolone-5-propanoate = trans-urocanate + H2O [RHEA:13101]
Step 3 of 3: imidazolonepropionase (EC 3.5.2.7). Genes: hutI (EJ903_05180, A0A3S0K728)
  4-imidazolone-5-propanoate + H2O = N-formimidoyl-L-glutamate [RHEA:23660]

Pathway: L-histidine degradation into L-glutamate (amino-acid degradation) in Azospirillum griseum.
